A KEGG organism pathway
Organism: Niabella insulamsoli (Prokaryotes > Bacteria > Bacteroidota > Niabella)
The steps and any description are KEGG's general ones. This genome's genes are matched to them by orthology.
Only part of this genome's gene assignments is listed here.

Reaction sequence 1 (genes listed for only part of it):
1. L-Valine <=> 3-Methyl-2-oxobutanoic acid. Reaction R01214.
2. 3-Methyl-2-oxobutanoic acid => 2-Dehydropantoate. 5,10-Methylenetetrahydrofolate + 3-Methyl-2-oxobutanoic acid + H2O <=> Tetrahydrofolate + 2-Dehydropantoate (R01226, EC 2.1.2.11). Catalysed by 3-methyl-2-oxobutanoate hydroxymethyltransferase: panB (ABDK00_008635).
3. 2-Dehydropantoate <=> (R)-Pantoate. Reaction R02472.
4. New starting compound: L-Aspartate => beta-Alanine. L-Aspartate <=> beta-Alanine + CO2 (R00489, EC 4.1.1.11). Catalysed by aspartate 1-decarboxylase: panD (ABDK00_010500).
5. (R)-Pantoate + beta-Alanine => Pantothenate. ATP + (R)-Pantoate + beta-Alanine <=> AMP + Diphosphate + Pantothenate (R02473, EC 6.3.2.1). Catalysed by pantoate--beta-alanine ligase: panC (ABDK00_008685).

Further reactions:
Pantetheine 4'-phosphate <=> Dephospho-CoA. ATP + Pantetheine 4'-phosphate <=> Diphosphate + Dephospho-CoA (R03035, EC 2.7.7.3). Catalysed by pantetheine-phosphate adenylyltransferase: coaD (ABDK00_008190).
CoA + Apo-[acyl-carrier protein] => Acyl-carrier protein + Adenosine 3',5'-bisphosphate. CoA + Apo-[acyl-carrier protein] <=> Adenosine 3',5'-bisphosphate + Acyl-carrier protein (R01625, EC 2.7.8.7). Catalysed by holo-[acyl-carrier protein] synthase: acpS (ABDK00_016240).
Pyruvate => (S)-2-Acetolactate. (S)-2-Acetolactate + CO2 <=> 2 Pyruvate (R00226, EC 2.2.1.6). Catalysed by acetolactate synthase I/III small subunit: ilvN (ABDK00_003825).
(S)-2-Acetolactate => (R)-2,3-Dihydroxy-3-methylbutanoate. (R)-2,3-Dihydroxy-3-methylbutanoate + NADP+ <=> (S)-2-Acetolactate + NADPH + H+ (R04439, EC 1.1.1.86). Catalysed by ketol-acid reductoisomerase: ilvC (ABDK00_003815).
(R)-2,3-Dihydroxy-3-methylbutanoate => 3-Methyl-2-oxobutanoic acid. (R)-2,3-Dihydroxy-3-methylbutanoate <=> 3-Methyl-2-oxobutanoic acid + H2O (R04441, EC 4.2.1.9). Catalysed by dihydroxy-acid dehydratase: ilvD (ABDK00_003840).

This pathway is Pantothenate and CoA biosynthesis - Niabella insulamsoli.
KEGG pathway nij00770
Class: Metabolism > Metabolism of cofactors and vitamins

Modules complete in this genome:
Valine/isoleucine biosynthesis, pyruvate => valine / 2-oxobutanoate => isoleucine (M00019)
Coenzyme A biosynthesis, pantothenate => CoA (M00120)
